One subsystem of EMBL GEMs Geodermatophilus siccatus DSM 45419, a genome-scale metabolic model of Geodermatophilus siccatus DSM 45419: 17 reactions and 17 genes.
The model file names no subsystems; reactions are grouped by the subsystem or pathway that their identifiers have in BiGG, VMH, KEGG or MetaCyc, so a group may be only a fragment of its pathway.

- H+ + 2 Pyruvate -> (S)-2-Acetolactate + CO2 in the cytosol. Acetolactate synthase (EC 2.2.1.6), encoded by (WP_091212547.1 and WP_091212550.1) or (WP_091212547.1 and WP_091215408.1).
- (R)-2,3-Dihydroxy-3-methylbutanoate + Nicotinamide adenine dinucleotide phosphate <-> (S)-2-Acetolactate + H+ + Nicotinamide adenine dinucleotide phosphate - reduced in the cytosol. Ketol-acid reductoisomerase (2,3-dihydroxy-3-methylbutanoate) (EC 1.1.1.86), encoded by WP_091212545.1.
- (R)-2,3-Dihydroxy-3-methylbutanoate -> 3-Methyl-2-oxobutanoate + H2O in the cytosol. Dihydroxy-acid dehydratase (2,3-dihydroxy-3-methylbutanoate) (EC 4.2.1.9), encoded by WP_091212557.1 or WP_091215249.1.
- 3-Methyl-2-oxobutanoate + Acetyl-CoA + H2O -> 3-Carboxy-3-hydroxy-4-methylpentanoate + Coenzyme A + H+ in the cytosol. 2-isopropylmalate synthase (EC 2.3.3.13), encoded by WP_091212533.1 or WP_091219220.1.
- 2-Isopropylmaleate + H2O <-> 3-Carboxy-3-hydroxy-4-methylpentanoate in the cytosol. 2-isopropylmalate hydratase (EC 4.2.1.33), encoded by WP_091212493.1 and WP_091212496.1.
- H2O + Nicotinamide adenine dinucleotide + L-Valine <-> 3-Methyl-2-oxobutanoate + H+ + Nicotinamide adenine dinucleotide - reduced + Ammonium in the cytosol. Valine dehydrogenase (EC 1.4.1.23, 1.4.1.9), encoded by WP_091224276.1.
- 2-Oxoglutarate + L-Valine <-> 3-Methyl-2-oxobutanoate + L-Glutamate in the cytosol. Valine transaminase (EC 2.6.1.6), encoded by WP_091212274.1.
- 2-Oxoglutarate + L-Isoleucine <-> (S)-3-Methyl-2-oxopentanoate + L-Glutamate in the cytosol. Isoleucine transaminase (EC 2.6.1.42), encoded by WP_091212274.1.
- 2-Oxoglutarate + L-Leucine <-> 4-Methyl-2-oxopentanoate + L-Glutamate in the cytosol. Leucine transaminase (EC 2.6.1.67), encoded by WP_091212274.1.
- H2O + L-Leucine + Nicotinamide adenine dinucleotide <-> 4-Methyl-2-oxopentanoate + H+ + Nicotinamide adenine dinucleotide - reduced + Ammonium in the cytosol. L leucine dehydrogenase (EC 1.4.1.9), encoded by WP_091224276.1.
- 3-Carboxy-2-hydroxy-4-methylpentanoate + Nicotinamide adenine dinucleotide -> 3-Carboxy-4-methyl-2-oxopentanoate + H+ + Nicotinamide adenine dinucleotide - reduced in the cytosol. 3-isopropylmalate dehydrogenase (EC 1.1.1.85), encoded by WP_091212536.1 or WP_091217573.1 or WP_091218244.1.
- 3-Carboxy-4-methyl-2-oxopentanoate + H+ -> 4-Methyl-2-oxopentanoate + CO2 in the cytosol. 2-Oxo-4-methyl-3-carboxypentanoate decarboxylation (EC 1.1.1.85), encoded by WP_091217573.1 (can also be spontaneous).
- 3-Carboxy-2-hydroxy-4-methylpentanoate <-> 2-Isopropylmaleate + H2O in the cytosol. 3-isopropylmalate dehydratase (EC 4.2.1.33), encoded by WP_091212493.1 and WP_091212496.1.
- L-Threonine -> 2-Oxobutanoate + Ammonium in the cytosol. L-threonine deaminase (EC 4.3.1.19), encoded by WP_091220824.1 or WP_091223427.1.
- 2-Oxobutanoate + H+ + Pyruvate -> (S)-2-Aceto-2-hydroxybutanoate + CO2 in the cytosol. 2-aceto-2-hydroxybutanoate synthase (EC 2.2.1.6), no gene assigned.
- (S)-2-Aceto-2-hydroxybutanoate + H+ + Nicotinamide adenine dinucleotide phosphate - reduced <-> (R)-2,3-Dihydroxy-3-methylpentanoate + Nicotinamide adenine dinucleotide phosphate in the cytosol. Ketol-acid reductoisomerase (2-Acetolactate) (EC 1.1.1.86), encoded by WP_091212545.1.
- (R)-2,3-Dihydroxy-3-methylpentanoate -> (S)-3-Methyl-2-oxopentanoate + H2O in the cytosol. Dihydroxy-acid dehydratase (2,3-dihydroxy-3-methylpentanoate) (EC 4.2.1.9), encoded by WP_091215249.1.

Subsystem: Valine, leucine, and isoleucine metabolism